Pentose phosphate pathway in Halothiobacillus neapolitanus c2

Class: Carbohydrate degradation. Proteins placed by automatic annotation (unreviewed entries).

Sub-pathway: D-ribose 5-phosphate from D-ribulose 5-phosphate (non-oxidative stage)
Step 1 of 1: ribose-5-phosphate isomerase (EC 5.3.1.6). Genes: rpiA (Hneap_0695, D0KYM3)
  aldehydo-D-ribose 5-phosphate = D-ribulose 5-phosphate [RHEA:14657]

Sub-pathway: D-glyceraldehyde 3-phosphate and beta-D-fructose 6-phosphate from D-ribose 5-phosphate and D-xylulose 5-phosphate (non-oxidative stage)
Step 2 of 3: transaldolase (EC 2.2.1.2). Genes: tal (Hneap_0170, D0KWN6)
  D-sedoheptulose 7-phosphate + D-glyceraldehyde 3-phosphate = D-erythrose 4-phosphate + beta-D-fructose 6-phosphate [RHEA:17053]

Sub-pathway: D-ribulose 5-phosphate from D-glucose 6-phosphate (oxidative stage)
Step 1 of 3: glucose-6-phosphate dehydrogenase (NADP(+)) (EC 1.1.1.49); glucose-6-phosphate dehydrogenase [NAD(P)(+)] (EC 1.1.1.363). Genes: zwf (Hneap_0996, D0KZF9)
  D-glucose 6-phosphate + NADP(+) = 6-phospho-D-glucono-1,5-lactone + NADPH + H(+) [RHEA:15841]
Step 2 of 3: 6-phosphogluconolactonase (EC 3.1.1.31). Genes: pgl (Hneap_1278, D0L091)
  6-phospho-D-glucono-1,5-lactone + H2O = 6-phospho-D-gluconate + H(+) [RHEA:12556]

Not placed at a step:
Other members. Genes: Hneap_0997 (D0KZG0)
